EMBL GEMs Streptococcus macacae NCTC 11558: Aromatic Compound degradation
Organism: Streptococcus macacae NCTC 11558
4 reactions and 1 gene.
The model file names no subsystems; reactions are grouped by the subsystem or pathway that their identifiers have in BiGG, VMH, KEGG or MetaCyc, so a group may be only a fragment of its pathway.

- CoA + 4 H+ + O-Succinylbenzoyl-CoA ⇌ Succinyl-CoA + Benzoyl-CoA in the cytosol. Benzoylsuccinyl-CoA thiolase, no gene assigned.
- H2O + NAD+ + Benzaldehyde → 2 H+ + NADH + Benzoate in the cytosol. Benzaldehyde dehydrogenase (EC 1.2.1.29), encoded by WP_003081126.1.
- ATP + CoA + 4 H+ + Benzoate → AMP + Diphosphate + Benzoyl-CoA in the cytosol. Benzoate CoA ligase (EC 6.2.1.25), no gene assigned.
- H2O + NAD+ + 4-Hydroxybenzaldehyde → 4-Hydroxybenzoate + 2 H+ + NADH in the cytosol. VNDH 2 (EC 1.2.1.64), encoded by WP_003081126.1.